Protein sumoylation in Fusarium longipes

Class: Protein modification. Proteins placed by automatic annotation (unreviewed entries).

Other members. Genes: FLONG3_10831 (A0A395RK62), FLONG3_8938 (A0A395S2C5), FLONG3_1270 (A0A395T7W5)
